# Bradi2g05760 targets

Organism: Brachypodium distachyon
Source: PlantRegMap
Method: promoter scan with the factor's binding motif, no further support

Genes with the motif in their promoter (468):
Bradi1g00517, Bradi1g03555, Bradi1g04917, Bradi1g05030, Bradi1g05192, Bradi1g05296, Bradi1g05467, Bradi1g06678, Bradi1g06720, Bradi1g07717, Bradi1g11372, Bradi1g12190, Bradi1g12697, Bradi1g12715, Bradi1g13373, Bradi1g13610, Bradi1g14495, Bradi1g14556, Bradi1g16740, Bradi1g16980, Bradi1g17116, Bradi1g17200, Bradi1g19240, Bradi1g19570, Bradi1g20737,
Bradi1g21080, Bradi1g21700, Bradi1g22280, Bradi1g22757, Bradi1g23100, Bradi1g23410, Bradi1g24130, Bradi1g24340, Bradi1g24547, Bradi1g25410, Bradi1g25430, Bradi1g25795, Bradi1g26457, Bradi1g27382, Bradi1g27800, Bradi1g28437, Bradi1g28723, Bradi1g29070, Bradi1g29331, Bradi1g30113, Bradi1g31816, Bradi1g32636, Bradi1g33457, Bradi1g35270, Bradi1g35285,
Bradi1g35660, Bradi1g36650, Bradi1g36700, Bradi1g36820, Bradi1g38270, Bradi1g38490, Bradi1g39472, Bradi1g40290, Bradi1g40846, Bradi1g42254, Bradi1g42660, Bradi1g42720, Bradi1g42850, Bradi1g44147, Bradi1g45150, Bradi1g45517, Bradi1g46260, Bradi1g46750, Bradi1g47523, Bradi1g47767, Bradi1g48230, Bradi1g49640, Bradi1g49730, Bradi1g50610, Bradi1g50700,
Bradi1g51120, Bradi1g51177, Bradi1g52150, Bradi1g52407, Bradi1g52500, Bradi1g52700, Bradi1g54690, Bradi1g55080, Bradi1g55980, Bradi1g56010, Bradi1g56780, Bradi1g56955, Bradi1g57120, Bradi1g57322, Bradi1g57422, Bradi1g57740, Bradi1g57745, Bradi1g57870, Bradi1g57875, Bradi1g58020, Bradi1g58290, Bradi1g59360, Bradi1g60207, Bradi1g60882, Bradi1g62170,
Bradi1g62857, Bradi1g63030, Bradi1g63630, Bradi1g64444, Bradi1g65433, Bradi1g65740, Bradi1g66527, Bradi1g66533, Bradi1g67640, Bradi1g68200, Bradi1g68290, Bradi1g68660, Bradi1g68807, Bradi1g69125, Bradi1g69393, Bradi1g69710, Bradi1g70560, Bradi1g72731, Bradi1g72756, Bradi1g72850, Bradi1g73960, Bradi1g74620, Bradi1g74862, Bradi1g75440, Bradi1g76460,
Bradi1g76960, Bradi1g77179, Bradi1g77182, Bradi1g77730, Bradi1g78140, Bradi1g78630, Bradi1g78802, Bradi1g78813, Bradi2g00156, Bradi2g01730, Bradi2g03241, Bradi2g05595, Bradi2g07407, Bradi2g08290, Bradi2g08790, Bradi2g09191, Bradi2g09195, Bradi2g09216, Bradi2g09995, Bradi2g10180, Bradi2g10240, Bradi2g10472, Bradi2g10520, Bradi2g10590, Bradi2g10720,
Bradi2g12321, Bradi2g12671, Bradi2g13422, Bradi2g13833, Bradi2g14830, Bradi2g15930, Bradi2g16460, Bradi2g17162, Bradi2g17922, Bradi2g18250, Bradi2g19153, Bradi2g19510, Bradi2g19736, Bradi2g19880, Bradi2g20080, Bradi2g20110, Bradi2g20220, Bradi2g21420, Bradi2g21750, Bradi2g21890, Bradi2g22367, Bradi2g22420, Bradi2g22923, Bradi2g23178, Bradi2g23597,
Bradi2g25410, Bradi2g25687, Bradi2g25950, Bradi2g26970, Bradi2g27434, Bradi2g27816, Bradi2g28296, Bradi2g28430, Bradi2g28434, Bradi2g31120, Bradi2g31280, Bradi2g31900, Bradi2g34470, Bradi2g35625, Bradi2g36053, Bradi2g36778, Bradi2g36920, Bradi2g36930, Bradi2g37410, Bradi2g37460, Bradi2g37470, Bradi2g37660, Bradi2g37670, Bradi2g37860, Bradi2g39277,
Bradi2g39393, Bradi2g40080, Bradi2g42314, Bradi2g42690, Bradi2g42990, Bradi2g45147, Bradi2g45352, Bradi2g46160, Bradi2g47063, Bradi2g47067, Bradi2g47510, Bradi2g47520, Bradi2g48290, Bradi2g48320, Bradi2g48360, Bradi2g48670, Bradi2g48895, Bradi2g49050, Bradi2g50920, Bradi2g51023, Bradi2g51030, Bradi2g51637, Bradi2g51734, Bradi2g52650, Bradi2g54270,
Bradi2g54290, Bradi2g55710, Bradi2g56160, Bradi2g56706, Bradi2g56760, Bradi2g58152, Bradi2g58160, Bradi2g58175, Bradi2g58450, Bradi2g58480, Bradi2g59523, Bradi2g60904, Bradi2g60950, Bradi2g61292, Bradi2g61870, Bradi2g62330, Bradi2g62572, Bradi3g00792, Bradi3g00956, Bradi3g04840, Bradi3g05550, Bradi3g05760, Bradi3g05767, Bradi3g05811, Bradi3g05863,
Bradi3g05935, Bradi3g06620, Bradi3g07031, Bradi3g07432, Bradi3g09575, Bradi3g09680, Bradi3g12940, Bradi3g12957, Bradi3g13640, Bradi3g13757, Bradi3g13780, Bradi3g14211, Bradi3g14240, Bradi3g14685, Bradi3g16080, Bradi3g16850, Bradi3g17020, Bradi3g17033, Bradi3g17193, Bradi3g17570, Bradi3g18271, Bradi3g18600, Bradi3g18663, Bradi3g18670, Bradi3g19517,
Bradi3g21640, Bradi3g22070, Bradi3g23210, Bradi3g23220, Bradi3g24000, Bradi3g24433, Bradi3g27590, Bradi3g27933, Bradi3g27971, Bradi3g28060, Bradi3g28070, Bradi3g28290, Bradi3g28870, Bradi3g28895, Bradi3g28990, Bradi3g29450, Bradi3g30040, Bradi3g30047, Bradi3g30102, Bradi3g30386, Bradi3g31850, Bradi3g32427, Bradi3g33991, Bradi3g34420, Bradi3g34750,
Bradi3g35041, Bradi3g35330, Bradi3g35614, Bradi3g37610, Bradi3g38296, Bradi3g38670, Bradi3g39530, Bradi3g39575, Bradi3g39580, Bradi3g41600, Bradi3g41960, Bradi3g42080, Bradi3g42790, Bradi3g43855, Bradi3g44780, Bradi3g44790, Bradi3g45540, Bradi3g45880, Bradi3g46960, Bradi3g47980, Bradi3g48080, Bradi3g48281, Bradi3g48441, Bradi3g49320, Bradi3g49420,
Bradi3g50457, Bradi3g50470, Bradi3g51757, Bradi3g52680, Bradi3g54160, Bradi3g54582, Bradi3g55360, Bradi3g55830, Bradi3g56045, Bradi3g56050, Bradi3g56060, Bradi3g57440, Bradi3g58190, Bradi3g59430, Bradi3g59530, Bradi3g59910, Bradi3g60956, Bradi4g01140, Bradi4g01300, Bradi4g02322, Bradi4g02680, Bradi4g03393, Bradi4g03470, Bradi4g03670, Bradi4g04290,
Bradi4g05020, Bradi4g05271, Bradi4g05300, Bradi4g06410, Bradi4g06567, Bradi4g06665, Bradi4g06670, Bradi4g07140, Bradi4g07320, Bradi4g08490, Bradi4g08640, Bradi4g08830, Bradi4g09013, Bradi4g09646, Bradi4g09822, Bradi4g09973, Bradi4g10305, Bradi4g11680, Bradi4g12177, Bradi4g12877, Bradi4g14627, Bradi4g15005, Bradi4g16820, Bradi4g16901, Bradi4g16910,
Bradi4g17091, Bradi4g17955, Bradi4g19650, Bradi4g20295, Bradi4g20741, Bradi4g20781, Bradi4g22730, Bradi4g23030, Bradi4g23800, Bradi4g23830, Bradi4g24023, Bradi4g24216, Bradi4g24470, Bradi4g24501, Bradi4g25836, Bradi4g28451, Bradi4g28910, Bradi4g29370, Bradi4g30120, Bradi4g30297, Bradi4g31110, Bradi4g31166, Bradi4g31215, Bradi4g32480, Bradi4g33100,
Bradi4g33275, Bradi4g34207, Bradi4g34770, Bradi4g34956, Bradi4g35156, Bradi4g35445, Bradi4g36124, Bradi4g36200, Bradi4g36260, Bradi4g36405, Bradi4g36410, Bradi4g36430, Bradi4g36990, Bradi4g37080, Bradi4g37360, Bradi4g37990, Bradi4g38460, Bradi4g39430, Bradi4g40020, Bradi4g40560, Bradi4g43713, Bradi4g43810, Bradi4g43930, Bradi4g45156, Bradi5g00810,
Bradi5g01189, Bradi5g01457, Bradi5g01462, Bradi5g01574, Bradi5g02367, Bradi5g02973, Bradi5g02996, Bradi5g03270, Bradi5g03662, Bradi5g05228, Bradi5g07080, Bradi5g08273, Bradi5g08340, Bradi5g09958, Bradi5g10891, Bradi5g11350, Bradi5g12290, Bradi5g13530, Bradi5g14363, Bradi5g15120, Bradi5g15220, Bradi5g16300, Bradi5g16625, Bradi5g16757, Bradi5g16845,
Bradi5g16850, Bradi5g17450, Bradi5g17657, Bradi5g17700, Bradi5g19720, Bradi5g19845, Bradi5g19880, Bradi5g20718, Bradi5g21420, Bradi5g21475, Bradi5g23340, Bradi5g24070, Bradi5g24140, Bradi5g24160, Bradi5g24570, Bradi5g24902, Bradi5g25720, Bradi5g27590
